G2/M Checkpoints

Organism: Schizosaccharomyces pombe
Source: Reactome R-SPO-69481

Inferred computationally, by protein orthology, from the curated human pathway; names of forms and residue numbers follow that pathway's proteins.

Part of: Cell Cycle Checkpoints
Child pathways:
- Activation of ATR in response to replication stress
- G2/M DNA damage checkpoint

Participating genes (sub-pathways included) (35): cdc18, cdc2, cdc25, hal4, him1, hsk1, hus1, mcm10, mcm2, mcm3, mcm4, mcm5, mcm6, mcm7, mek1, mrc1, oca2, orc1, orc2, orc3, orc4, orc5, orc6, rad1, rad17, rad24, rad25, rad9, rfc2, rfc3, rfc4, rfc5, sna41, ssb2, ssb3